Pyruvate fermentation in Paraclostridium benzoelyticum

Class: Fermentation. Proteins placed by automatic annotation (unreviewed entries).

Sub-pathway: formate from pyruvate
Step 1 of 1: formate C-acetyltransferase (EC 2.3.1.54). Genes: VN21_07800 (A0A0M3DE51)
  formate + acetyl-CoA = pyruvate + CoA [RHEA:11844]
